Pathway: Ascorbate and aldarate metabolism - Corynebacterium coyleae
KEGG pathway ccoy00053
Organism: Corynebacterium coyleae (Prokaryotes > Bacteria > Actinomycetota > Corynebacterium)
Genes are placed on KEGG's reference pathway by orthology. The organism may not use every step.
Class: Metabolism > Carbohydrate metabolism

## Reactions
* UDP-glucose => UDP-glucuronate. UDP-glucose + H2O + 2 NAD+ <=> UDP-glucuronate + 2 NADH + 2 H+ (R00286, EC 1.1.1.22). Catalysed by UDPglucose 6-dehydrogenase: tuaD (CCOY_10985).
